A KEGG organism pathway
Organism: Weissella cibaria (Prokaryotes > Bacteria > Bacilli > Weissella)
The steps and any description are KEGG's general ones. This genome's genes are matched to them by orthology.

Interactions and regulation (reference wiring, genes placed by orthology):
- Orthophosphate is linked to AO080_08045 [phoR] (relation type not given).
- AO080_08045 [phoR] activates AO080_08040 [phoB1] by phosphorylation.
- AO080_00695 [vicK] activates AO080_00700 [vicR] by phosphorylation.
- AO080_02765 [ciaH] inhibits AO080_02760 [ciaR].
- AO080_02760 [ciaR] induces expression of AO080_02760 [ciaR] and AO080_02765 [ciaH].
- AO080_08120 [arlS] activates AO080_08115 [arlR] by phosphorylation.

Genes:
- AO080_08045: histidine kinase [K07636; EC 2.7.13.3]
- AO080_08040: two-component system response regulator [K07658]
- AO080_04680: phosphate ABC transporter substrate-binding protein [K02040]
- AO080_11560: phosphate ABC transporter substrate-binding protein [K02040]
- AO080_00675: serine protease [K04771; EC 3.4.21.107]
- AO080_00695: histidine kinase [K07652; EC 2.7.13.3]
- AO080_00700: PhoP family transcriptional regulator [K07668]
- AO080_01950: DNA-directed DNA replication initiator protein [K02313]
- AO080_00610: D-alanine--poly(phosphoribitol) ligase [K03367; EC 6.1.1.13]
- AO080_00605: D-alanyl-lipoteichoic acid biosynthesis protein DltB [K03739]
- AO080_00600: D-alanine--poly(phosphoribitol) ligase subunit 2 [K14188; EC 6.1.1.13]
- AO080_00595: D-alanyl-lipoteichoic acid biosynthesis protein DltD [K03740]
- AO080_02465: hypothetical protein [K14205; EC 2.3.2.3]
- AO080_02765: histidine kinase [K14982; EC 2.7.13.3]
- AO080_02760: two-component system response regulator [K14983]
- AO080_09810: D-alanyl-D-alanine dipeptidase [K08641; EC 3.4.13.22]
- AO080_03450: D-alanyl-D-alanine carboxypeptidase [K07260; EC 3.4.17.14]
- AO080_08120: histidine kinase [K18940; EC 2.7.13.3]
- AO080_08115: PhoB family transcriptional regulator [K18941]
- AO080_04540: glutamine synthetase [K01915; EC 6.3.1.2]
- AO080_05355: cytochrome D ubiquinol oxidase subunit I [K00425; EC 7.1.1.7]
- AO080_05360: cytochrome C oxidase assembly protein [K00426; EC 7.1.1.7]
- AO080_03085: UDP-N-acetylglucosamine 2-epimerase [K01791; EC 5.1.3.14]

The pathway described above: Two-component system - Weissella cibaria
KEGG pathway wcb02020
Class: Environmental Information Processing > Signal transduction
